7,8-dihydroneopterin triphosphate biosynthesis in Riemerella anatipestifer ATCC 11845 = DSM 15868

Class: Cofactor biosynthesis. Proteins placed by automatic annotation (unreviewed entries).

Sub-pathway: 7,8-dihydroneopterin triphosphate from GTP
Step 1 of 1: GTP cyclohydrolase I (EC 3.5.4.16). Genes: folE (RA0C_1715, E4TCT3)
  GTP + H2O = 7,8-dihydroneopterin 3'-triphosphate + formate + H(+) [RHEA:17473]
